Organism: Aequorivita aquimaris. Proteins placed by automatic annotation (unreviewed entries).

Other members. Genes: lspA (LS48_12575, A0A137RFK4)

Pathway: lipoprotein biosynthesis (signal peptide cleavage) (protein modification) in Aequorivita aquimaris.
